Pathway: Tryptophan metabolism - Erythrobacter sp. THAF29
KEGG pathway erf00380
Organism: Erythrobacter sp. THAF29 (Prokaryotes > Bacteria > Alphaproteobacteria > Erythrobacter)
Genes are placed on KEGG's reference pathway by orthology. The organism may not use every step.
Class: Metabolism > Amino acid metabolism

[Reactions]
L-Tryptophan => L-Formylkynurenine. L-Tryptophan + Oxygen <=> L-Formylkynurenine (R00678, EC 1.13.11.11, 1.13.11.52). Catalysed by tryptophan 2,3-dioxygenase: kynA (FIU90_01070); indoleamine 2,3-dioxygenase: FIU90_10105.
L-Formylkynurenine => L-Kynurenine. L-Formylkynurenine + H2O <=> Formate + L-Kynurenine (R01959, EC 3.5.1.9). Catalysed by arylformamidase: kynB1 (FIU90_01065).
3-Hydroxy-L-kynurenine => 3-Hydroxyanthranilate. 3-Hydroxy-L-kynurenine + H2O <=> 3-Hydroxyanthranilate + L-Alanine (R02668, EC 3.7.1.3). Catalysed by kynureninase: kynU (FIU90_01060).
3-Hydroxyanthranilate => Cinnavalininate. 2 3-Hydroxyanthranilate + 4 Oxygen <=> Cinnavalininate + 2 Superoxide + 2 Hydrogen peroxide + 2 H+ (R02670, EC 1.11.1.21). Catalysed by catalase-peroxidase: katG (FIU90_15505).
(Indol-3-yl)acetamide => Indole-3-acetate. (Indol-3-yl)acetamide + H2O <=> Indole-3-acetate + Ammonia (R03096, EC 3.5.1.4). Catalysed by amidase: amdA (FIU90_05290), gatA2 (FIU90_11905).
3-Indoleacetonitrile => Indole-3-acetate. 3-Indoleacetonitrile + 2 H2O <=> Indole-3-acetate + Ammonia (R03093, EC 3.5.5.1). Catalysed by nitrilase: FIU90_11410.
L-Formylkynurenine => Formylanthranilate. L-Formylkynurenine + H2O <=> Formylanthranilate + L-Alanine (R03936, EC 3.7.1.3). Catalysed by kynureninase: kynU.
Formylanthranilate => Anthranilate. Formylanthranilate + H2O <=> Formate + Anthranilate (R00988, EC 3.5.1.9). Catalysed by arylformamidase: kynB1.
L-Kynurenine => Anthranilate. L-Kynurenine + H2O <=> Anthranilate + L-Alanine (R00987, EC 3.7.1.3). Catalysed by kynureninase: kynU.
2-Oxoadipate => Glutaryl-CoA. 2-Oxoadipate + CoA + NAD+ <=> Glutaryl-CoA + CO2 + NADH + H+ (R01933, EC 1.2.1.-). Catalysed by dihydrolipoyl dehydrogenase: lpd1 (FIU90_10220), lpd2 (FIU90_11895); 2-oxoglutarate dehydrogenase E2 component (dihydrolipoamide succinyltransferase): sucB (FIU90_11890).
Glutaryl-CoA => Crotonoyl-CoA. Glutaryl-CoA + Electron-transferring flavoprotein <=> Crotonoyl-CoA + Reduced electron-transferring flavoprotein + CO2 (R02488, EC 1.3.8.6). Catalysed by glutaryl-CoA dehydrogenase: acdA5 (FIU90_13025).
Crotonoyl-CoA => (S)-3-Hydroxybutanoyl-CoA. (S)-3-Hydroxybutanoyl-CoA <=> Crotonoyl-CoA + H2O (R03026, EC 4.2.1.17). Catalysed by enoyl-CoA hydratase: echA6 (FIU90_14910).
Acetoacetyl-CoA => Acetyl-CoA. 2 Acetyl-CoA <=> CoA + Acetoacetyl-CoA (R00238, EC 2.3.1.9). Catalysed by acetyl-CoA C-acetyltransferase: FIU90_03315, fadA2 (FIU90_04500), FIU90_04505, thlA (FIU90_10695).
5-Hydroxy-L-tryptophan => 5-Hydroxy-N-formylkynurenine. 5-Hydroxy-L-tryptophan + Oxygen <=> 5-Hydroxy-N-formylkynurenine (R02702, EC 1.13.11.52). Catalysed by indoleamine 2,3-dioxygenase: FIU90_10105.
5-Hydroxy-N-formylkynurenine => 5-Hydroxykynurenine. 5-Hydroxy-N-formylkynurenine + H2O <=> 5-Hydroxykynurenine + Formate (R04911, EC 3.5.1.9). Catalysed by arylformamidase: kynB1.
Serotonin => Formyl-5-hydroxykynurenamine. Serotonin + Oxygen <=> Formyl-5-hydroxykynurenamine (R02909, EC 1.13.11.52). Catalysed by indoleamine 2,3-dioxygenase: FIU90_10105.
Melatonin => Formyl-N-acetyl-5-methoxykynurenamine. Melatonin + Oxygen <=> Formyl-N-acetyl-5-methoxykynurenamine (R03628, EC 1.13.11.52). Catalysed by indoleamine 2,3-dioxygenase: FIU90_10105.
